Organism: Roseivirga echinicomitans. Proteins placed by automatic annotation (unreviewed entries).

Sub-pathway: S-adenosylmethioninamine from S-adenosyl-L-methionine
Step 1 of 1: adenosylmethionine decarboxylase (EC 4.1.1.50). Genes: speE (AWN68_08330, A0A150X1U9)
  S-adenosyl-L-methionine + H(+) = S-adenosyl 3-(methylsulfanyl)propylamine + CO2 [RHEA:15981]

Pathway: S-adenosylmethioninamine biosynthesis (amine and polyamine biosynthesis) in Roseivirga echinicomitans.
